Oxidative phosphorylation in Albidovulum inexpectatum

Class: Energy metabolism. Proteins placed by automatic annotation (unreviewed entries).

Member: cytochrome-c oxidase (EC 7.1.1.9). Genes: LV82_02016 (A0A2S5JF81), LV82_00106 (A0A2S5JL83)
  4 Fe(II)-[cytochrome c] + O2 + 8 H(+)(in) = 4 Fe(III)-[cytochrome c] + 2 H2O + 4 H(+)(out) [RHEA:11436]
Other members. Genes: LV82_00103 (A0A2S5JL55)
